Organism: Falsibacillus albus. Proteins placed by automatic annotation (unreviewed entries).

Sub-pathway: UDP-N-acetyl-alpha-D-glucosamine from N-acetyl-alpha-D-glucosamine 1-phosphate
Step 1 of 1: UDP-N-acetylglucosamine diphosphorylase (EC 2.7.7.23); glucosamine-1-phosphate N-acetyltransferase (EC 2.3.1.157). Genes: glmU (D9X91_20480, A0A3L7JLI9)
  N-acetyl-alpha-D-glucosamine 1-phosphate + UTP + H(+) = UDP-N-acetyl-alpha-D-glucosamine + diphosphate [RHEA:13509]
  alpha-D-glucosamine 1-phosphate + acetyl-CoA = N-acetyl-alpha-D-glucosamine 1-phosphate + CoA + H(+) [RHEA:13725]

Pathway: UDP-N-acetyl-alpha-D-glucosamine biosynthesis (nucleotide-sugar biosynthesis) in Falsibacillus albus.
